Pathway: Citrate cycle (TCA cycle) - Geotalea daltonii
KEGG pathway geo00020
Organism: Geotalea daltonii (Prokaryotes > Bacteria > Thermodesulfobacteriota > Geotalea)
The steps and any description are KEGG's general ones. This genome's genes are matched to them by orthology.
Class: Metabolism > Carbohydrate metabolism

## Citrate cycle (TCA cycle, Krebs cycle) (module M00009, complete in this genome)
1. Acetyl-CoA + Oxaloacetate <=> Citrate. Citrate + CoA <=> Acetyl-CoA + H2O + Oxaloacetate (R00351, EC 2.3.3.1). Catalysed by citrate synthase: Geob_0514, gltA (Geob_3549).
2. Citrate <=> Isocitrate. Citrate <=> cis-Aconitate + H2O (R01325, EC 4.2.1.3). Catalysed by aconitate hydratase: Geob_1951; aconitate hydratase 2 / 2-methylisocitrate dehydratase: acnB (Geob_2657). Then: Isocitrate <=> cis-Aconitate + H2O (R01900, EC 4.2.1.3). Catalysed by aconitate hydratase: Geob_1951; aconitate hydratase 2 / 2-methylisocitrate dehydratase: acnB. Alternatively: Citrate <=> Isocitrate (R01324, EC 4.2.1.3). Catalysed by aconitate hydratase: Geob_1951; aconitate hydratase 2 / 2-methylisocitrate dehydratase: acnB.
3. Isocitrate => 2-Oxoglutarate. Isocitrate + NADP+ <=> Oxalosuccinate + NADPH + H+ (R01899, EC 1.1.1.42). Catalysed by isocitrate dehydrogenase: icd (Geob_2663). Then: Oxalosuccinate <=> 2-Oxoglutarate + CO2 (R00268, EC 1.1.1.42). Catalysed by isocitrate dehydrogenase: icd. Alternatively: Isocitrate + NADP+ <=> 2-Oxoglutarate + CO2 + NADPH + H+ (R00267, EC 1.1.1.42). Catalysed by isocitrate dehydrogenase: icd.
4. 2-Oxoglutarate + Enzyme N6-(lipoyl)lysine => [Dihydrolipoyllysine-residue succinyltransferase] S-succinyldihydrolipoyllysine. 2-Oxoglutarate + Thiamin diphosphate <=> 3-Carboxy-1-hydroxypropyl-ThPP + CO2 (R00621, EC 1.2.4.2). Catalysed by 2-oxoglutarate dehydrogenase E1 component: sucA (Geob_1948). Then: 3-Carboxy-1-hydroxypropyl-ThPP + Enzyme N6-(lipoyl)lysine <=> [Dihydrolipoyllysine-residue succinyltransferase] S-succinyldihydrolipoyllysine + Thiamin diphosphate (R03316, EC 1.2.4.2). Catalysed by 2-oxoglutarate dehydrogenase E1 component: sucA. Alternatively: 2-Oxoglutarate + Enzyme N6-(lipoyl)lysine <=> [Dihydrolipoyllysine-residue succinyltransferase] S-succinyldihydrolipoyllysine + CO2 (R01700, EC 1.2.4.2). Catalysed by 2-oxoglutarate dehydrogenase E1 component: sucA.
5. [Dihydrolipoyllysine-residue succinyltransferase] S-succinyldihydrolipoyllysine <=> Succinyl-CoA + Enzyme N6-(dihydrolipoyl)lysine. Succinyl-CoA + Enzyme N6-(dihydrolipoyl)lysine <=> CoA + [Dihydrolipoyllysine-residue succinyltransferase] S-succinyldihydrolipoyllysine (R02570, EC 2.3.1.61). Catalysed by 2-oxoglutarate dehydrogenase E2 component (dihydrolipoamide succinyltransferase): sucB (Geob_1949).
6. Enzyme N6-(dihydrolipoyl)lysine <=> Enzyme N6-(lipoyl)lysine. Enzyme N6-(dihydrolipoyl)lysine + NAD+ <=> Enzyme N6-(lipoyl)lysine + NADH + H+ (R07618, EC 1.8.1.4). Catalysed by dihydrolipoyl dehydrogenase: lpdA-1 (Geob_1950).
- Alternative to steps 4-5: 2-Oxoglutarate <=> Succinyl-CoA. 2 Reduced ferredoxin + Succinyl-CoA + CO2 + 2 H+ <=> 2 Oxidized ferredoxin + 2-Oxoglutarate + CoA (R01197, EC 1.2.7.11, 1.2.7.3). Catalysed by 2-oxoglutarate/2-oxoacid ferredoxin oxidoreductase subunit alpha: korA (Geob_2666), vorA (Geob_3005); 2-oxoglutarate/2-oxoacid ferredoxin oxidoreductase subunit beta: korB (Geob_2667), vorB (Geob_3004); 2-oxoglutarate ferredoxin oxidoreductase subunit delta: korD (Geob_2665), vorD (Geob_3006); 2-oxoglutarate ferredoxin oxidoreductase subunit gamma: korC (Geob_2668), vorC (Geob_3003).
7. Succinyl-CoA <=> Succinate. ATP + Succinate + CoA <=> ADP + Orthophosphate + Succinyl-CoA (R00405, EC 6.2.1.5). Catalysed by succinyl-CoA synthetase alpha subunit: sucD-2 (Geob_0248), sucD-1 (Geob_0761); succinyl-CoA synthetase beta subunit: sucC-2 (Geob_0247), sucC-1 (Geob_0762).
8. Succinate <=> Fumarate. Quinone + Succinate <=> Hydroquinone + Fumarate (R02164, EC 1.3.5.1). Catalysed by succinate dehydrogenase flavoprotein subunit: frdA (Geob_1883); succinate dehydrogenase iron-sulfur subunit: frdB (Geob_1884); succinate dehydrogenase cytochrome b subunit: frdC (Geob_1882).
9. Fumarate <=> (S)-Malate. (S)-Malate <=> Fumarate + H2O (R01082, EC 4.2.1.2). Catalysed by fumarate hydratase, class I: fumB (Geob_2301).
10. (S)-Malate <=> Oxaloacetate. (S)-Malate + NAD+ <=> Oxaloacetate + NADH + H+ (R00342, EC 1.1.1.37). Catalysed by malate dehydrogenase: mdh (Geob_2664).

## Pyruvate oxidation, pyruvate => acetyl-CoA (module M00307, complete in this genome)
1. Pyruvate + Thiamin diphosphate => 2-(alpha-Hydroxyethyl)thiamine diphosphate. Pyruvate + Thiamin diphosphate <=> 2-(alpha-Hydroxyethyl)thiamine diphosphate + CO2 (R00014, EC 1.2.4.1). Catalysed by pyruvate dehydrogenase E1 component subunit alpha: pdhA (Geob_1952); pyruvate dehydrogenase E1 component subunit beta: pdhB (Geob_1953).
2. 2-(alpha-Hydroxyethyl)thiamine diphosphate + Enzyme N6-(lipoyl)lysine <=> [Dihydrolipoyllysine-residue acetyltransferase] S-acetyldihydrolipoyllysine + Thiamin diphosphate (R03270, EC 1.2.4.1). Catalysed by pyruvate dehydrogenase E1 component subunit alpha: pdhA; pyruvate dehydrogenase E1 component subunit beta: pdhB.
3. [Dihydrolipoyllysine-residue acetyltransferase] S-acetyldihydrolipoyllysine <=> Acetyl-CoA + Enzyme N6-(dihydrolipoyl)lysine. Acetyl-CoA + Enzyme N6-(dihydrolipoyl)lysine <=> CoA + [Dihydrolipoyllysine-residue acetyltransferase] S-acetyldihydrolipoyllysine (R02569, EC 2.3.1.12). Catalysed by pyruvate dehydrogenase E2 component (dihydrolipoyllysine-residue acetyltransferase): aceF (Geob_1954).
- Alternative to steps 1-3: Pyruvate => Acetyl-CoA. Pyruvate + CoA + NAD+ <=> Acetyl-CoA + CO2 + NADH + H+ (R00209, EC 1.2.1.104). Catalysed by pyruvate dehydrogenase E1 component subunit alpha: pdhA; pyruvate dehydrogenase E1 component subunit beta: pdhB; dihydrolipoyl dehydrogenase: lpdA-1; pyruvate dehydrogenase E2 component (dihydrolipoyllysine-residue acetyltransferase): aceF. Alternatively: 2 Reduced ferredoxin + Acetyl-CoA + CO2 + 2 H+ <=> 2 Oxidized ferredoxin + Pyruvate + CoA (R01196, EC 1.2.7.1, 1.2.7.11). Catalysed by 2-oxoglutarate/2-oxoacid ferredoxin oxidoreductase subunit alpha: korA, vorA; 2-oxoglutarate/2-oxoacid ferredoxin oxidoreductase subunit beta: korB, vorB; pyruvate-ferredoxin/flavodoxin oxidoreductase: por (Geob_0375). Alternatively: Pyruvate + CoA + Oxidized flavodoxin <=> Acetyl-CoA + CO2 + Reduced flavodoxin (R10866, EC 1.2.8.1). Catalysed by pyruvate-ferredoxin/flavodoxin oxidoreductase: por.
4. Enzyme N6-(dihydrolipoyl)lysine <=> Enzyme N6-(lipoyl)lysine. Reaction R07618 (lpdA-1), as in step 6 of module M00009.

## Further reactions
- Oxaloacetate => Phosphoenolpyruvate. GTP + Oxaloacetate <=> GDP + Phosphoenolpyruvate + CO2 (R00431, EC 4.1.1.32). Catalysed by phosphoenolpyruvate carboxykinase (GTP): pckA (Geob_1021).
- Oxaloacetate => Phosphoenolpyruvate. ITP + Oxaloacetate <=> IDP + Phosphoenolpyruvate + CO2 (R00726, EC 4.1.1.32). Catalysed by phosphoenolpyruvate carboxykinase (GTP): pckA.
- Pyruvate => Oxaloacetate. ATP + Pyruvate + HCO3- <=> ADP + Orthophosphate + Oxaloacetate (R00344, EC 6.4.1.1). Catalysed by pyruvate carboxylase: pyc (Geob_3494).

## Modules complete in this genome
- Citrate cycle, first carbon oxidation, oxaloacetate => 2-oxoglutarate (M00010)
- Citrate cycle, second carbon oxidation, 2-oxoglutarate => oxaloacetate (M00011)
- Gluconeogenesis, oxaloacetate => fructose-6P (M00003)
- Citrate cycle (TCA cycle, Krebs cycle) (M00009)
- Pyruvate oxidation, pyruvate => acetyl-CoA (M00307)
